Alginate biosynthesis in Pseudomonas mangiferae

Class: Glycan biosynthesis. Proteins placed by automatic annotation (unreviewed entries).

Member: GDP-mannose 6-dehydrogenase (EC 1.1.1.132). Genes: FM069_07420 (A0A553H1D5)
  GDP-alpha-D-mannose + 2 NAD(+) + H2O = GDP-alpha-D-mannuronate + 2 NADH + 3 H(+) [RHEA:21728]
Member: mannuronan 5-epimerase (EC 5.1.3.37). Genes: FM069_07395 (A0A553H1C8)
  [(1->4)-beta-D-mannuronosyl](n) = [alginate](n) [RHEA:45572]
Other members. Genes: FM069_08770 (A0A553H0A2), FM069_07390 (A0A553H1C4), FM069_07370 (A0A553H1C9), FM069_07380 (A0A553H1D1), FM069_07375 (A0A553H1D3)
